Polypeptide chain elongation in Psychrobacter urativorans

Class: Protein biosynthesis. Proteins placed by automatic annotation (unreviewed entries).

Other members. Genes: efp (AOC03_08995, A0A0M4U5F6)
